CDP-diacylglycerol biosynthesis in Rhipidura dahli

Class: Phospholipid metabolism. Proteins placed by automatic annotation (unreviewed entries).

Sub-pathway: CDP-diacylglycerol from sn-glycerol 3-phosphate
Step 3 of 3: phosphatidate cytidylyltransferase (EC 2.7.7.41). Genes: Cds1 (RHIDAH_R12867, A0A7K9W3U5)
  a 1,2-diacyl-sn-glycero-3-phosphate + CTP + H(+) = a CDP-1,2-diacyl-sn-glycerol + diphosphate [RHEA:16229]
  1-octadecanoyl-2-(9Z-octadecenoyl)-sn-glycero-3-phosphate + CTP + H(+) = 1-octadecanoyl-2-(9Z-octadecenoyl)-sn-glycero-3-cytidine-5'-diphosphate + diphosphate [RHEA:45664]
  1-octadecanoyl-2-(5Z,8Z,11Z,14Z-eicosatetraenoyl)-sn-glycero-3-phosphate + CTP + H(+) = 1-octadecanoyl-2-(5Z,8Z,11Z,14Z-eicosatetraenoyl)-sn-glycero-3-cytidine-5'-diphosphate + diphosphate [RHEA:45648]
  1-octadecanoyl-2-(9Z,12Z-octadecadienoyl)-sn-glycero-3-phosphate + CTP + H(+) = 1-octadecanoyl-2-(9Z,12Z-octadecadienoyl)-sn-glycero-3-cytidine-5'-diphosphate + diphosphate [RHEA:45660]
  1-hexadecanoyl-2-(5Z,8Z,11Z,14Z-eicosatetraenoyl)-sn-glycero-3-phosphate + CTP + H(+) = 1-hexadecanoyl-2-(5Z,8Z,11Z,14Z-eicosatetraenoyl)-sn-glycero-3-cytidine-5'-diphosphate + diphosphate [RHEA:45652]
  1,2-di-(5Z,8Z,11Z,14Z)-eicosatetraenoyl-sn-glycero-3-phosphate + CTP + H(+) = 1,2-di-(5Z,8Z,11Z,14Z-eicosatetraenoyl)-sn-glycero-3-cytidine-5'-diphosphate + diphosphate [RHEA:45656]
  1,2-di-(9Z-octadecenoyl)-sn-glycero-3-phosphate + CTP + H(+) = 1,2-di-(9Z-octadecenoyl)-sn-glycero-3-cytidine-5'-diphosphate + diphosphate [RHEA:45676]
  1-octadecanoyl-2-(4Z,7Z,10Z,13Z,16Z,19Z-docosahexaenoyl)-sn-glycero-3-phosphate + CTP + H(+) = 1-octadecanoyl-2-(4Z,7Z,10Z,13Z,16Z,19Z-docosahexaenoyl)-sn-glycero-3-cytidine-5'-diphosphate + diphosphate [RHEA:45668]
  1,2-di-(9Z,12Z-octadecadienoyl)-sn-glycero-3-phosphate + CTP + H(+) = 1,2-di-(9Z,12Z-octadecadienoyl)-sn-glycero-3-cytidine-5'-diphosphate + diphosphate [RHEA:45672]
Step 3 of 3: phosphatidate cytidylyltransferase (EC 2.7.7.41). Genes: Cds2 (RHIDAH_R02761, A0A7K9WFT6)
  a 1,2-diacyl-sn-glycero-3-phosphate + CTP + H(+) = a CDP-1,2-diacyl-sn-glycerol + diphosphate [RHEA:16229]
  1-octadecanoyl-2-(9Z-octadecenoyl)-sn-glycero-3-phosphate + CTP + H(+) = 1-octadecanoyl-2-(9Z-octadecenoyl)-sn-glycero-3-cytidine-5'-diphosphate + diphosphate [RHEA:45664]
  1-octadecanoyl-2-(5Z,8Z,11Z,14Z-eicosatetraenoyl)-sn-glycero-3-phosphate + CTP + H(+) = 1-octadecanoyl-2-(5Z,8Z,11Z,14Z-eicosatetraenoyl)-sn-glycero-3-cytidine-5'-diphosphate + diphosphate [RHEA:45648]
  1-octadecanoyl-2-(9Z,12Z-octadecadienoyl)-sn-glycero-3-phosphate + CTP + H(+) = 1-octadecanoyl-2-(9Z,12Z-octadecadienoyl)-sn-glycero-3-cytidine-5'-diphosphate + diphosphate [RHEA:45660]
  1,2-di-(5Z,8Z,11Z,14Z)-eicosatetraenoyl-sn-glycero-3-phosphate + CTP + H(+) = 1,2-di-(5Z,8Z,11Z,14Z-eicosatetraenoyl)-sn-glycero-3-cytidine-5'-diphosphate + diphosphate [RHEA:45656]
  1,2-di-(9Z,12Z-octadecadienoyl)-sn-glycero-3-phosphate + CTP + H(+) = 1,2-di-(9Z,12Z-octadecadienoyl)-sn-glycero-3-cytidine-5'-diphosphate + diphosphate [RHEA:45672]
  1-octadecanoyl-2-(4Z,7Z,10Z,13Z,16Z,19Z-docosahexaenoyl)-sn-glycero-3-phosphate + CTP + H(+) = 1-octadecanoyl-2-(4Z,7Z,10Z,13Z,16Z,19Z-docosahexaenoyl)-sn-glycero-3-cytidine-5'-diphosphate + diphosphate [RHEA:45668]
  1,2-di-(9Z-octadecenoyl)-sn-glycero-3-phosphate + CTP + H(+) = 1,2-di-(9Z-octadecenoyl)-sn-glycero-3-cytidine-5'-diphosphate + diphosphate [RHEA:45676]
  1-hexadecanoyl-2-(5Z,8Z,11Z,14Z-eicosatetraenoyl)-sn-glycero-3-phosphate + CTP + H(+) = 1-hexadecanoyl-2-(5Z,8Z,11Z,14Z-eicosatetraenoyl)-sn-glycero-3-cytidine-5'-diphosphate + diphosphate [RHEA:45652]

Not placed at a step:
Other members. Genes: Tamm41 (RHIDAH_R01006, A0A7K9WMP3)
